Organism: Brachybacterium paraconglomeratum. Proteins placed by automatic annotation (unreviewed entries).

Sub-pathway: (S)-3-hydroxy-3-methylglutaryl-CoA from (R)-mevalonate
Step 1 of 1: hydroxymethylglutaryl-CoA reductase (EC 1.1.1.88). Genes: DS079_05235 (A0A3R8QVH5)
  (R)-mevalonate + 2 NAD(+) + CoA = (3S)-3-hydroxy-3-methylglutaryl-CoA + 2 NADH + 2 H(+) [RHEA:14833]

Pathway: (R)-mevalonate degradation (metabolic intermediate metabolism) in Brachybacterium paraconglomeratum.
